# Flagellar assembly - Metabacillus litoralis
KEGG pathway mlit02040
Organism: Metabacillus litoralis (Prokaryotes > Bacteria > Bacilli > Metabacillus)
The steps and any description are KEGG's general ones. This genome's genes are matched to them by orthology.
Class: Cellular Processes > Cell motility

Genes
  fliE (KDJ21_021225): flagellar hook-basal body complex protein FliE [K02408]
  fliF (KDJ21_021220): flagellar M-ring protein FliF [K02409]
  fliG (KDJ21_021215): flagellar motor switch protein FliG [K02410]
  fliH (KDJ21_021210): flagellar assembly protein FliH [K02411]
  fliI (KDJ21_021205): flagellar protein export ATPase FliI [K02412; EC 7.4.2.8]
  fliJ (KDJ21_021200): flagellar biosynthesis chaperone FliJ [K02413]
  KDJ21_021190: flagellar hook-length control protein FliK [K02414]
  fliL (KDJ21_021165): flagellar basal body-associated protein FliL [K02415]
  fliM (KDJ21_021160): flagellar motor switch protein FliM [K02416]
  fliY (KDJ21_021155): flagellar motor switch phosphatase FliY [K02417]
  KDJ21_021145: flagellar biosynthetic protein FliO [K02418]
  fliQ (KDJ21_021135): flagellar biosynthesis protein FliQ [K02420]
  fliR (KDJ21_021130): flagellar type III secretion system protein FliR [K02421]
  flhA (KDJ21_021120): flagellar biosynthesis protein FlhA [K02400]
  flhB (KDJ21_021125): flagellar biosynthesis protein FlhB [K02401]
  flgB (KDJ21_021235): flagellar basal body rod protein FlgB [K02387]
  flgC (KDJ21_021230): flagellar basal body rod protein FlgC [K02388]
  flgD (KDJ21_021185): flagellar hook assembly protein FlgD [K02389]
  KDJ21_021175: flagellar hook-basal body complex protein [K02390]
  KDJ21_006740: flagellar hook-basal body protein [K02391]
  KDJ21_006745: flagellar hook-basal body protein [K02392]
  flgK (KDJ21_007945): flagellar hook-associated protein FlgK [K02396]
  flgL (KDJ21_007950): flagellar hook-associated protein FlgL [K02397]
  KDJ21_007930: flagellar protein [K02406]
  KDJ21_007975: flagellin [K02406]
  KDJ21_008045: flagellinolysin [K02406]
  KDJ21_008055: flagellar hook-associated protein 2 [K02407]
  fliS (KDJ21_007925): flagellar export chaperone FliS [K02422]
  fliS (KDJ21_008060): flagellar export chaperone FliS [K02422]
  KDJ21_008065: flagellar protein FliT [K02423]
  motA (KDJ21_022955): flagellar motor stator protein MotA [K02556]
  motB (KDJ21_022960): flagellar motor protein MotB [K02557]
  flgM (KDJ21_007905): flagellar biosynthesis anti-sigma factor FlgM [K02398]
  KDJ21_005590: transporter substrate-binding domain-containing protein [K02424]
  KDJ21_018225: amino acid ABC transporter substrate-binding protein [K02424]
  KDJ21_005510: sigma-70 family RNA polymerase sigma factor [K03086]
  rpoD (KDJ21_013000): RNA polymerase sigma factor RpoD [K03086]
  rpoN (KDJ21_008935): RNA polymerase factor sigma-54 [K03092]
  rpoN (KDJ21_025210): RNA polymerase factor sigma-54 [K03092]
  KDJ21_021080: FliA/WhiG family RNA polymerase sigma factor [K02405]
